Organism: Methylobacillus rhizosphaerae. Proteins placed by automatic annotation (unreviewed entries).

Sub-pathway: CoA from (R)-pantothenate
Step 1 of 5: pantothenate kinase (EC 2.7.1.33). Genes: coaX (SAMN05192560_1951, A0A239AJJ8)
  (R)-pantothenate + ATP = (R)-4'-phosphopantothenate + ADP + H(+) [RHEA:16373]
Step 3 of 5: phosphopantothenoylcysteine decarboxylase (EC 4.1.1.36); phosphopantothenate--cysteine ligase (CTP) (EC 6.3.2.5). Genes: coaBC (SAMN05192560_1717, A0A239A5S9)
  N-[(R)-4-phosphopantothenoyl]-L-cysteine + H(+) = (R)-4'-phosphopantetheine + CO2 [RHEA:16793]
  (R)-4'-phosphopantothenate + L-cysteine + CTP = N-[(R)-4-phosphopantothenoyl]-L-cysteine + CMP + diphosphate + H(+) [RHEA:19397]
Step 4 of 5: pantetheine-phosphate adenylyltransferase (EC 2.7.7.3). Genes: coaD (SAMN05192560_1883, A0A239AF97)
  (R)-4'-phosphopantetheine + ATP + H(+) = 3'-dephospho-CoA + diphosphate [RHEA:19801]
Step 5 of 5: dephospho-CoA kinase (EC 2.7.1.24). Genes: coaE (SAMN05192560_0342, A0A238Y1D3)
  3'-dephospho-CoA + ATP = ADP + CoA + H(+) [RHEA:18245]

Pathway: coenzyme A biosynthesis (cofactor biosynthesis) in Methylobacillus rhizosphaerae.
